Biosynthesis of unsaturated fatty acids - Aureibaculum algae
KEGG pathway fbe01040
Organism: Aureibaculum algae (Prokaryotes > Bacteria > Bacteroidota > Aureibaculum)
Derived from the reference map by orthology, which does not show that the pathway is active here.
Class: Metabolism > Lipid metabolism

Reactions:
* Palmitoyl-CoA => Hexadecanoic acid. Palmitoyl-CoA + H2O <=> CoA + Hexadecanoic acid (R01274, EC 3.1.2.2, 3.1.2.-). Catalysed by acyl-CoA thioesterase I: FF125_11025.
* Octadecanoyl-[acyl-carrier protein] => Oleoyl-[acyl-carrier protein]. Octadecanoyl-[acyl-carrier protein] + 2 Reduced ferredoxin + Oxygen + 2 H+ <=> Oleoyl-[acyl-carrier protein] + 2 Oxidized ferredoxin + 2 H2O (R03370, EC 1.14.19.2). Catalysed by acyl-[acyl-carrier protein] desaturase: FF125_20060.
* Stearoyl-CoA => Oleoyl-CoA. Stearoyl-CoA + 2 Ferrocytochrome b5 + Oxygen + 2 H+ <=> Oleoyl-CoA + 2 Ferricytochrome b5 + 2 H2O (R02222, EC 1.14.19.1). Catalysed by stearoyl-CoA desaturase (Delta-9 desaturase): FF125_11175.
* Palmitoyl-CoA => Palmitoleoyl-CoA. Palmitoyl-CoA + 2 Ferrocytochrome b5 + Oxygen + 2 H+ <=> Palmitoleoyl-CoA + 2 Ferricytochrome b5 + 2 H2O (R12173, EC 1.14.19.1). Catalysed by stearoyl-CoA desaturase (Delta-9 desaturase): FF125_11175.
